Gluconeogenesis in Marinobacter subterrani

Class: Carbohydrate biosynthesis. Proteins placed by automatic annotation (unreviewed entries).

Member: pyruvate, water dikinase (EC 2.7.9.2). Genes: Msub_11059 (A0A0J7JAF8)
  pyruvate + ATP + H2O = phosphoenolpyruvate + AMP + phosphate + 2 H(+) [RHEA:11364]
Member: glucose-6-phosphate isomerase (EC 5.3.1.9). Genes: pgi (Msub_20645, A0A0J7J647)
  alpha-D-glucose 6-phosphate = beta-D-fructose 6-phosphate [RHEA:11816]
Member: triose-phosphate isomerase (EC 5.3.1.1). Genes: tpiA (Msub_10975, A0A0J7JA70), tpiA (Msub_12574, A0A0J7JE02)
  D-glyceraldehyde 3-phosphate = dihydroxyacetone phosphate [RHEA:18585]
Member: phosphoenolpyruvate carboxykinase (ATP) (EC 4.1.1.49). Genes: pckA (Msub_13003, A0A0J7JFT1)
  oxaloacetate + ATP = phosphoenolpyruvate + ADP + CO2 [RHEA:18617]
